Organism: Dracunculus medinensis. Proteins placed by automatic annotation (unreviewed entries).

Member: diacylglycerol O-acyltransferase (EC 2.3.1.20); retinol O-fatty-acyltransferase (EC 2.3.1.76). Genes: DME_LOCUS2060 (A0A0N4UJT1)
  2-(9Z-octadecenoyl)-glycerol + (9Z)-octadecenoyl-CoA = 1,2-di-(9Z-octadecenoyl)-sn-glycerol + CoA [RHEA:37911]
  1-(9Z-octadecenoyl)-glycerol + (9Z)-octadecenoyl-CoA = 1,2-di-(9Z-octadecenoyl)-glycerol + CoA [RHEA:37915]
  all-trans-retinol + hexadecanoyl-CoA = all-trans-retinyl hexadecanoate + CoA [RHEA:38175]
  an acyl-CoA + a 1,2-diacyl-sn-glycerol = a triacyl-sn-glycerol + CoA [RHEA:10868]
  1,3-di-(9Z-octadecenoyl)-glycerol + (9Z)-octadecenoyl-CoA = 1,2,3-tri-(9Z-octadecenoyl)-glycerol + CoA [RHEA:38435]
  2,3-di-(9Z)-octadecenoyl-sn-glycerol + (9Z)-octadecenoyl-CoA = 1,2,3-tri-(9Z-octadecenoyl)-glycerol + CoA [RHEA:38439]
  1,2-di-(9Z-octadecenoyl)-sn-glycerol + hexadecanoyl-CoA = 1,2-di-(9Z)-octadecenoyl-3-hexadecanoyl-sn-glycerol + CoA [RHEA:38163]
  1-O-(9Z-octadecyl)-3-(9Z-octadecenoyl)-glycerol + (9Z)-octadecenoyl-CoA = 1-O-(9Z-octadecenyl)-2,3-di-(9Z-octadecenoyl)glycerol + CoA [RHEA:55344]
  all-trans-retinol + an acyl-CoA = an all-trans-retinyl ester + CoA [RHEA:11488]
  2-(9Z-octadecenoyl)-glycerol + hexadecanoyl-CoA = 1-hexadecanoyl-2-(9Z-octadecenoyl)-sn-glycerol + CoA [RHEA:38071]
  hexadecane-1,2-diol + hexadecanoyl-CoA = 2-hydroxyhexadecyl hexadecanoate + CoA [RHEA:38171]
  1,2-di-(9Z-octadecenoyl)-sn-glycerol + (9Z)-octadecenoyl-CoA = 1,2,3-tri-(9Z-octadecenoyl)-glycerol + CoA [RHEA:38219]
  13-cis-retinol + hexadecanoyl-CoA = 13-cis-retinyl hexadecanoate + CoA [RHEA:55296]
  hexadecan-1-ol + hexadecanoyl-CoA = hexadecyl hexadecanoate + CoA [RHEA:38167]
  hexadecane-1,2-diol + 2 hexadecanoyl-CoA = 1,2-O,O-dihexadecanoyl-1,2-hexadecanediol + 2 CoA [RHEA:38211]
  1,2-di-(9Z-octadecenoyl)-glycerol + (9Z)-octadecenoate + H(+) = 1,2,3-tri-(9Z-octadecenoyl)-glycerol + H2O [RHEA:38379]
  1-O-(9Z-octadecenyl)-glycerol + (9Z)-octadecenoyl-CoA = 1-O-(9Z-octadecyl)-3-(9Z-octadecenoyl)-glycerol + CoA [RHEA:55340]
  1-octadecanoyl-2-(5Z,8Z,11Z,14Z-eicosatetraenoyl)-sn-glycerol + (9Z)-octadecenoyl-CoA = 1-octadecanoyl-2-(5Z,8Z,11Z,14Z)-eicosatetraenoyl-3-(9Z)-octadecenoyl-sn-glycerol + CoA [RHEA:38307]

Pathway: glycerolipid metabolism (lipid metabolism) in Dracunculus medinensis.
